Organism: Pleomorphomonas diazotrophica. Proteins placed by automatic annotation (unreviewed entries).

Sub-pathway: 7,8-dihydroneopterin triphosphate from GTP
Step 1 of 1: GTP cyclohydrolase I (EC 3.5.4.16). Genes: folE (CXZ10_03190, A0A1I4QVL5)
  GTP + H2O = 7,8-dihydroneopterin 3'-triphosphate + formate + H(+) [RHEA:17473]

Pathway: 7,8-dihydroneopterin triphosphate biosynthesis (cofactor biosynthesis) in Pleomorphomonas diazotrophica.
